SNARE interactions in vesicular transport - Equus asinus (ass)
KEGG pathway eai04130
Organism: Equus asinus (ass) (Eukaryotes > Animals > Mammals > Perissodactyla)
Genes are placed on KEGG's reference pathway by orthology. The organism may not use every step.
Class: Genetic Information Processing > Folding, sorting and degradation

Interactions and regulation (reference wiring, genes placed by orthology):
  Key: -> activation, -| inhibition, => induced expression, =| repressed expression, --- binding, -+- dissociation, ..> indirect effect, -/- lost interaction, ... state change.
  VAMP1/VAMP2 -> the complex of SNAP23 + STX1A group (STX1A, STX1B, STX2, STX3, STX4)
  VAMP4 -> the complex of SNAP23 + STX1A group
  VAMP4 -> the complex of STX16 + STX6 + VTI1A/VTI1B
  YKT6 -> the complex of VTI1A/VTI1B + STX8 + STX7
  BET1/BET1L -> the complex of SEC22B + GOSR2 + STX5
  SEC22B -> the complex of BNIP1 + USE1 + STX18

Genes:
  STX1A (106837103): syntaxin-1A [K04560]
  STX1B (106831897): syntaxin-1B isoform X1 [K08486]
  STX2 (106841844): syntaxin-2 isoform X1 [K08486]
  STX3 (106844398): syntaxin-3 isoform X3 [K08486]
  STX11 (106837234): syntaxin 11 [K08487]
  STX19 (106842146): syntaxin 11 [K08487]
  STX7 (106823310): syntaxin-7 isoform X1 [K08488]
  STX16 (106825135): syntaxin 16 [K08489]
  STX5 (106826821): syntaxin 5 [K08490]
  STX17 (106831803): syntaxin-17 isoform X1 [K08491]
  STX18 (106845884): syntaxin 18 [K08492]
  VTI1A (106837542): vesicle transport through interaction with t-SNAREs 1 [K08493]
  VTI1B (106844776): vesicle transport through interaction with t-SNAREs 1 [K08493]
  GOSR1 (106822026): Golgi SNAP receptor complex member 1 [K08495]
  GOSR2 (106836487): Golgi SNAP receptor complex member 2 [K08496]
  BNIP1 (106837347): protein transport protein SEC20 [K08497]
  STX6 (106833912): syntaxin 6 [K08498]
  STX8 (106845753): syntaxin 8 [K08501]
  BET1 (106838934): blocked early in transport 1 [K08504]
  BET1L (106843823): blocked early in transport 1 [K08504]
  USE1 (106846871): unconventional SNARE in the endoplasmic reticulum protein 1 [K08507]
  SNAP23 (106841334): synaptosomal-associated protein 23 isoform X1 [K08508]
  SNAP29 (106848278): synaptosomal-associated protein 29 [K08509]
  VAMP1 (106847346): vesicle-associated membrane protein 1 [K08510]
  VAMP8 (106838604): vesicle-associated membrane protein 8 [K08512]
  VAMP4 (106833821): vesicle-associated membrane protein 4 [K08513]
  VAMP5 (106838603): vesicle-associated membrane protein 5 [K08514]
  VAMP7 (106827067): vesicle-associated membrane protein 7 isoform X5 [K08515]
  106846496: vesicle-associated membrane protein 714-like isoform X1 [K08515]
  YKT6 (106822931): synaptobrevin homolog YKT6 [K08516]
  SEC22B (106824639): vesicle transport protein SEC22 [K08517]
  STX4 (106831893): syntaxin-4 [K13502]
  VAMP2 (106844236): vesicle-associated membrane protein 2 [K13504]
